A KEGG organism pathway
Organism: Rhodoferax ferrireducens (Prokaryotes > Bacteria > Betaproteobacteria > Rhodoferax)
Projected from a reference pathway through KEGG orthologs, so not all of it need apply to this organism.

## Reactions
* L-Aspartate => 4-Phospho-L-aspartate. ATP + L-Aspartate <=> ADP + 4-Phospho-L-aspartate (R00480, EC 2.7.2.4). Catalysed by aspartate kinase: Rfer_1353.
* Sulfate => Adenylyl sulfate. ATP + Sulfate <=> Diphosphate + Adenylyl sulfate (R00529, EC 2.7.7.4). Catalysed by sulfate adenylyltransferase subunit 1: Rfer_2460; sulfate adenylyltransferase subunit 2: Rfer_2459.
* Pyruvate + L-Aspartate 4-semialdehyde => (2S,4S)-4-Hydroxy-2,3,4,5-tetrahydrodipicolinate. L-Aspartate 4-semialdehyde + Pyruvate <=> (2S,4S)-4-Hydroxy-2,3,4,5-tetrahydrodipicolinate + H2O (R10147, EC 4.3.3.7). Catalysed by 4-hydroxy-tetrahydrodipicolinate synthase: Rfer_1636, Rfer_2097, Rfer_1026.
* (2S,4S)-4-Hydroxy-2,3,4,5-tetrahydrodipicolinate => 2,3,4,5-Tetrahydrodipicolinate. 2,3,4,5-Tetrahydrodipicolinate + NAD+ + H2O <=> (2S,4S)-4-Hydroxy-2,3,4,5-tetrahydrodipicolinate + NADH + H+ (R04198, EC 1.17.1.8). Catalysed by 4-hydroxy-tetrahydrodipicolinate reductase: Rfer_0755.
* (2S,4S)-4-Hydroxy-2,3,4,5-tetrahydrodipicolinate => 2,3,4,5-Tetrahydrodipicolinate. 2,3,4,5-Tetrahydrodipicolinate + NADP+ + H2O <=> (2S,4S)-4-Hydroxy-2,3,4,5-tetrahydrodipicolinate + NADPH + H+ (R04199, EC 1.17.1.8). Catalysed by 4-hydroxy-tetrahydrodipicolinate reductase: Rfer_0755.

## Other genes on the map
* Rfer_1792: aspartate semialdehyde dehydrogenase [K00133; EC 1.2.1.11]

The pathway described above: Monobactam biosynthesis - Rhodoferax ferrireducens
KEGG pathway rfr00261
Class: Metabolism > Biosynthesis of other secondary metabolites

Monobactams are beta-lactam antibiotics containing a monocyclic beta-lactam nucleus, which is structurally different from penicillin and cephalosporin core structures with another fused ring. This diagram shows biosynthesis of nocardicin A, a naturally occurring monobactam, via the pentapeptide formed by condensation of L-4-hydroxyphenylglycine (L-pHPG), L-arginine and L-serine. Other naturally occurring monobactams are also shown but the biosynthetic pathway is not yet fully characterized. Sulfazecin and other 3-aminomonobactamic acid derivatives are derived from serine or threonine, and tabtoxinine-beta-lactam is a phytotoxin. Aztreonam, a synthetic monobactam originally isolated as SQ 26,180 from Chromobacterium violaceum, is the first clinically used monobactam.
